A KEGG organism pathway
Organism: Anoxybacillus dikiliensis (Prokaryotes > Bacteria > Bacilli > Anoxybacillus)
Derived from the reference map by orthology, which does not show that the pathway is active here.
Only part of this genome's gene assignments is listed here.

Reactions
(R)-Methylmalonyl-CoA <=> Succinyl-CoA (R00833, EC 5.4.99.2). Catalysed by methylmalonyl-CoA mutase: scpA (ACPF7I_09405).
Oxaloacetate + Propanoyl-CoA <=> 2-Methylcitrate. 2-Methylcitrate + CoA <=> Propanoyl-CoA + Oxaloacetate + H2O (R00931, EC 2.3.3.5). Catalysed by 2-methylcitrate synthase: citZ (ACPF7I_11425).
(2S,3R)-3-Hydroxybutane-1,2,3-tricarboxylate <=> Succinate. (2S,3R)-3-Hydroxybutane-1,2,3-tricarboxylate <=> Pyruvate + Succinate (R00409, EC 4.1.3.30). Catalysed by isocitrate/methylisocitrate lyase: aceA (ACPF7I_02890).
Propanoyl-CoA <=> Propionyladenylate. Propionyladenylate + CoA <=> AMP + Propanoyl-CoA (R00926, EC 6.2.1.1). Catalysed by acetyl-CoA synthetase: mbcS (ACPF7I_11610), acsA (ACPF7I_11670).
Propionyladenylate <=> Propanoate. ATP + Propanoate <=> Diphosphate + Propionyladenylate (R01354, EC 6.2.1.1). Catalysed by acetyl-CoA synthetase: mbcS, acsA.
Propanoyl phosphate <=> Propanoyl-CoA. Propanoyl-CoA + Orthophosphate <=> Propanoyl phosphate + CoA (R00921, EC 2.3.1.8). Catalysed by phosphate acetyltransferase: pta (ACPF7I_14065).
2-Oxobutanoate <=> Propanoyl-CoA. 2-Oxobutanoate + CoA <=> Propanoyl-CoA + Formate (R06987, EC 2.3.1.54). Catalysed by formate C-acetyltransferase: pflB (ACPF7I_14225).
Enzyme N6-(dihydrolipoyl)lysine => Enzyme N6-(lipoyl)lysine. Enzyme N6-(dihydrolipoyl)lysine + NAD+ <=> Enzyme N6-(lipoyl)lysine + NADH + H+ (R07618, EC 1.8.1.4). Catalysed by dihydrolipoyl dehydrogenase: lpdA (ACPF7I_04755), lpdA (ACPF7I_09430).
Acetyl-CoA => Malonyl-CoA. ATP + Acetyl-CoA + HCO3- <=> ADP + Orthophosphate + Malonyl-CoA (R00742, EC 6.4.1.2). Catalysed by acetyl-CoA carboxylase, biotin carboxylase subunit: accC (ACPF7I_09530).
Succinate <=> Succinyl-CoA. ATP + Succinate + CoA <=> ADP + Orthophosphate + Succinyl-CoA (R00405, EC 6.2.1.5). Catalysed by succinyl-CoA synthetase alpha subunit: sucD (ACPF7I_05470); succinyl-CoA synthetase beta subunit: sucC (ACPF7I_05465).

The pathway described above: Propanoate metabolism - Anoxybacillus dikiliensis
KEGG pathway anox00640
Class: Metabolism > Carbohydrate metabolism
